MapMan bin: RNA biosynthesis > transcriptional regulation > transcriptional repression > LEUNIG-SEUSS repressor complex > adapter component SEU/SLK
Species: Eragrostis curvula
Database: MapMan bin assignment (PLAZA 5.0)
Identifier: 15.5.51.6.2
Parent bin: RNA biosynthesis > transcriptional regulation > transcriptional repression > LEUNIG-SEUSS repressor complex

Genes assigned to this bin (4):
EJB05_02500, EJB05_02679, EJB05_46580, EJB05_56618
